A KEGG organism pathway
Organism: Pseudoduganella armeniaca (Prokaryotes > Bacteria > Betaproteobacteria > Pseudoduganella)
The steps and any description are KEGG's general ones. This genome's genes are matched to them by orthology.

[Reactions]
  di-trans,poly-cis-Undecaprenyl diphosphate => di-trans,poly-cis-Undecaprenyl phosphate. di-trans,poly-cis-Undecaprenyl diphosphate + H2O <=> di-trans,poly-cis-Undecaprenyl phosphate + Orthophosphate (R05627, EC 3.6.1.27). Catalysed by undecaprenyl-diphosphatase: C9I28_03930.

The pathway described above: Teichoic acid biosynthesis - Pseudoduganella armeniaca
KEGG pathway masz00552
Class: Metabolism > Glycan biosynthesis and metabolism
